Fatty acid beta-oxidation in Haloechinothrix alba

Class: Lipid metabolism. Proteins placed by automatic annotation (unreviewed entries).

Member: 3-hydroxyacyl-CoA dehydrogenase (EC 1.1.1.35). Genes: SAMN06265360_1187 (A0A238YZQ5)
  a (3S)-3-hydroxyacyl-CoA + NAD(+) = a 3-oxoacyl-CoA + NADH + H(+) [RHEA:22432]
Other members. Genes: SAMN06265360_109136 (A0A238X7Z9)
